Organism: Macaca mulatta

Ligands in cell-cell communication lists:
- CRP: listed by ConnectomeDB2025; inferred from the human pair; PMID 33790888, 27207525
- FGL2: listed by ConnectomeDB2025; inferred from the human pair; PMID 38902261

Receptor: FCGR2A